MapMan bin: Cytoskeleton organisation > microfilament network > myosin microfilament-based motor protein activities > myosin receptor (MyoB)
Species: Avicennia marina
Database: MapMan bin assignment (PLAZA 5.0)
Identifier: 20.2.4.3
Parent bin: Cytoskeleton organisation > microfilament network > myosin microfilament-based motor protein activities

Genes assigned to this bin (7):
- MSTRG.9654
- MSTRG.13607
- MSTRG.2148
- MSTRG.21504
- MSTRG.15673
- MSTRG.16967
- MSTRG.11432
